# Regulation of actin cytoskeleton - Falco cherrug (Saker falcon)
KEGG pathway fch04810
Organism: Falco cherrug (Saker falcon) (Eukaryotes > Animals > Birds > Falconiformes)
The steps and any description are KEGG's general ones. This genome's genes are matched to them by orthology.
Class: Cellular Processes > Cell motility

Interactions and regulation (reference wiring, genes placed by orthology):
* 1-Acyl-sn-glycerol 3-phosphate activates LPAR1 group (LPAR1, LPAR2, LPAR4, LPAR5, 102050804 [LPAR1]).
* LPAR1 group activates GNA12/GNA13.
* GNA12/GNA13 activates ARHGEF12.
* ARHGEF12 activates RHOA.
* RHOA activates ROCK1/ROCK2 and DIAPH2.
* RHOA inhibits RAC1/RAC2/RAC3.
* RAC1/RAC2/RAC3 activates IQGAP1/IQGAP3/IQGAP2, BAIAP2 and PAK1 group (PAK1, PAK2, PAK3, PAK4, PAK5, PAK6).
* RAC1/RAC2/RAC3 inhibits the complex of ABI2 + NCKAP1L/NCKAP1 + CYFIP2/CYFIP1.
* PAK1 group phosphorylates ARHGEF6/ARHGEF7 and LIMK1/LIMK2.
* PAK1 group inhibits MYLK group (MYLK, MYLK2, MYLK3, 102051053 [MYLK]) by phosphorylation.
* ARHGEF6/ARHGEF7 activates GIT1 and RAC1/RAC2/RAC3.
* ARHGEF6/ARHGEF7 inhibits ARHGEF12.
* GIT1 inhibits PXN.
* MYLK group phosphorylates MYL2 group (MYL2, MYL9, MYL10, 102051137 [MYL12], 102050744 [MYL12]).
* LIMK1/LIMK2 inhibits CFL2 by phosphorylation.
* The complex of ABI2 + NCKAP1L/NCKAP1 + CYFIP2/CYFIP1 inhibits WASF1.
* WASF1 activates ACTR2 group (ACTR2, ACTR3, ACTR3B, ARPC1A, ARPC1B, ARPC2, ARPC3, ARPC4, ARPC5L, ARPC5).
* BAIAP2 activates WASF2.
* WASF2 activates ACTR2 group.
* ROCK1/ROCK2 activates MYL2 group.
* ROCK1/ROCK2 phosphorylates SLC9A1, PIP5K1C group (PIP5K1C, PIP5K1A, PIP5K1B, PIP4K2A, PIP4K2B, PIKFYVE) and LIMK1/LIMK2.
* ROCK1/ROCK2 inhibits PPP1CB group (PPP1CB, PPP1CC, PPP1CA, PPP1R12A, PPP1R12B) by phosphorylation.
* PIP5K1C group is linked to VCL and ACTN1/102059725 [ACTN1_4] via 1-Phosphatidyl-D-myo-inositol 4,5-bisphosphate/1-Phosphatidyl-1D-myo-inositol 3,4-bisphosphate.
* SLC9A1 activates EZR/RDX/MSN.
* PPP1CB group inhibits MYL2 group by dephosphorylation.
* DIAPH2 activates PFN2/PFN3/PFN4.
* CXCL12 activates CXCR4.
* CXCR4 activates GNA12/GNA13.
* F2 activates F2R.
* F2R activates GNA12/GNA13.
* INS activates INSRR group (INSRR, EGFR, FGFR1, FGFR2, FGFR3, FGFR4, PDGFRA, PDGFRB).
* INSRR group activates SOS1/SOS2.
* SOS1/SOS2 activates HRAS group (HRAS, KRAS, NRAS, RRAS2, MRAS).
* HRAS group activates BRAF/RAF1/MOS, PIK3CD group (PIK3CD, PIK3CB, PIK3CA, PIK3R1, PIK3R3, PIK3R2) and ARHGEF6.
* BRAF/RAF1/MOS phosphorylates MAP2K1/MAP2K2.
* MAP2K1/MAP2K2 phosphorylates MAPK1.
* MAPK1 inhibits ROCK1/ROCK2 by phosphorylation.
* ARHGEF6 activates RAC1/RAC2/RAC3.
* EGF group (EGF, FGF1, FGF2, FGF17, FGF7, FGF16, FGF8, FGF5, FGF20, FGF18, FGF10, FGF22, FGF6, FGF3, FGF9, FGF19, FGF23, PDGFA, PDGFB, PDGFC, PDGFD) activates INSRR group.
* FN1 activates ITGA1 group (ITGA1, ITGA2, ITGA2B, ITGA3, ITGA4, ITGA5, ITGA6, ITGA8, ITGA9, ITGA10, ITGA11, ITGAV, ITGB1, ITGB2, ITGB3, ITGB4, ITGB5, ITGB6, ITGB8).
* ITGA1 group activates SRC and the complex of CRK/CRKL + BCAR1 + PTK2.
* SRC phosphorylates ARHGAP35.
* ARHGAP35 inhibits RHOA.
* The complex of CRK/CRKL + BCAR1 + PTK2 activates DOCK1.
* DOCK1 activates RAC1/RAC2/RAC3.
* Acetylcholine activates BDKRB1 group (BDKRB1, BDKRB2, CHRM2, CHRM3, CHRM4, CHRM5).
* BDKRB1 group activates GNG12.
* GNG12 activates FGD3 and PAK1 group.
* FGD3 activates CDC42.
* CDC42 activates PAK1 group, IQGAP1/IQGAP3/IQGAP2, DIAPH3 and WASL.
* DIAPH3 activates BAIAP2.
* BAIAP2 activates ENAH.
* WASL activates ACTR2 group.
* KNG1 activates BDKRB1 group.
* C5 group (C5, C6, C7, C8A, C8B, C8G, C9) activates AKT2/AKT1/AKT3.
* AKT2/AKT1/AKT3 activates RGCC by phosphorylation.
* RGCC activates RHOA.
* VAV3/VAV2/TIAM1 is linked to PIK3CD group via Phosphatidylinositol-3,4,5-trisphosphate.
* VAV3/VAV2/TIAM1 activates RAC1/RAC2/RAC3.
* APC2/APC activates ARHGEF4/SPATA13.
* ARHGEF4/SPATA13 activates RAC1/RAC2/RAC3.
* ACTB/ACTG1/102056825 [ACTB_G1] binds ACTR2 group.
* ACTB/ACTG1/102056825 [ACTB_G1] binds CFL2, PFN2/PFN3/PFN4 and 102057308 [TMSB4].
* SSH1/SSH3/SSH2 dephosphorylates CFL2.
* MYH10/MYH9/MYH11 binds ACTB/ACTG1/102056825 [ACTB_G1] and MYL2 group.
* VCL is linked to PIP5K1C group via 1-Phosphatidyl-D-myo-inositol 4,5-bisphosphate/1-Phosphatidyl-1D-myo-inositol 3,4-bisphosphate.
* PIP5K1C group inhibits SCIN/GSN.

Genes:
* LPAR1 (102058846): lysophosphatidic acid receptor 1 [K04289]
* 102050804: lysophosphatidic acid receptor 1-like [K04289]
* LPAR2 (102058075): lysophosphatidic acid receptor 2 [K04291]
* LPAR4 (102058845): lysophosphatidic acid receptor 4 [K04275]
* LPAR5 (102057164): lysophosphatidic acid receptor 5 [K08390]
* CXCL12 (102048813): stromal cell-derived factor 1 [K10031]
* CXCR4 (102055350): C-X-C chemokine receptor type 4 [K04189]
* F2 (102047000): prothrombin isoform X2 [K01313; EC 3.4.21.5]
* F2R (102055206): proteinase-activated receptor 1 [K03914]
* INS (102054961): LOW QUALITY PROTEIN: insulin [K04526]
* EGF (102049265): pro-epidermal growth factor [K04357]
* FGF1 (102051939): fibroblast growth factor 1 isoform X1 [K18496]
* FGF2 (102054561): fibroblast growth factor 2 [K18497]
* FGF17 (102050449): fibroblast growth factor 17 isoform X1 [K04358]
* FGF7 (102053161): fibroblast growth factor 7 isoform X1 [K04358]
* FGF16 (102057449): fibroblast growth factor 16 [K04358]
* FGF8 (102055419): fibroblast growth factor 8 [K04358]
* FGF5 (102058475): fibroblast growth factor 5 [K04358]
* FGF20 (102046877): fibroblast growth factor 20 [K04358]
* FGF18 (102057421): fibroblast growth factor 18 [K04358]
* FGF10 (102056167): fibroblast growth factor 10 [K04358]
* FGF22 (106631501): fibroblast growth factor 22 [K04358]
* FGF6 (102053900): fibroblast growth factor 6 [K04358]
* FGF3 (102052861): fibroblast growth factor 3 [K04358]
* FGF9 (102055682): fibroblast growth factor 9 [K04358]
* FGF19 (102055464): fibroblast growth factor 19 [K22603]
* FGF23 (102053727): fibroblast growth factor 23 [K22428]
* PDGFA (102059520): platelet-derived growth factor subunit A [K04359]
* PDGFB (102055848): platelet-derived growth factor subunit B [K17386]
* PDGFC (102048020): platelet-derived growth factor C [K05450]
* PDGFD (102052290): platelet-derived growth factor D [K05450]
* INSRR (102045780): insulin receptor-related protein [K05086; EC 2.7.10.1]
* EGFR (102058683): epidermal growth factor receptor isoform X1 [K04361; EC 2.7.10.1]
* FGFR1 (102055369): fibroblast growth factor receptor 1 isoform X1 [K04362; EC 2.7.10.1]
* FGFR2 (102056102): fibroblast growth factor receptor 2 [K05093; EC 2.7.10.1]
* FGFR3 (102052231): fibroblast growth factor receptor 3 [K05094; EC 2.7.10.1]
* FGFR4 (102055424): fibroblast growth factor receptor 4 [K05095; EC 2.7.10.1]
* PDGFRA (102054310): platelet-derived growth factor receptor alpha [K04363; EC 2.7.10.1]
* PDGFRB (102052718): platelet-derived growth factor receptor beta [K05089; EC 2.7.10.1]
* FN1 (102054264): fibronectin [K05717]
* ITGA1 (102056851): integrin alpha-1 isoform X1 [K06480]
* ITGA2 (102056680): integrin alpha-2 [K06481]
* ITGA2B (102046031): LOW QUALITY PROTEIN: integrin alpha-IIb [K06476]
* ITGA3 (102055031): LOW QUALITY PROTEIN: integrin alpha-3 [K06482]
* ITGA4 (102056732): integrin alpha-4 [K06483]
* ITGA5 (102047845): integrin alpha-5 [K06484]
* ITGA6 (102050643): integrin alpha-6 isoform X1 [K06485]
* ITGA8 (102058984): integrin alpha-8 [K06584]
* ITGA9 (102046730): integrin alpha-9 [K06585]
* ITGA10 (102050353): integrin alpha-10 [K06586]
* ITGA11 (102056115): integrin alpha-11 isoform X1 [K06587]
* ITGAV (102060179): integrin alpha-V [K06487]
* ITGB1 (102059641): integrin beta-1 isoform X1 [K05719]
* ITGB2 (102051822): LOW QUALITY PROTEIN: integrin beta-2 [K06464]
* ITGB3 (102048772): integrin beta-3 isoform X1 [K06493]
* ITGB4 (102049446): integrin beta-4 isoform X1 [K06525]
* ITGB5 (102048115): LOW QUALITY PROTEIN: integrin beta-5 [K06588]
* ITGB6 (102050584): integrin beta-6 [K06589]
* ITGB8 (102059714): integrin beta-8 isoform X4 [K06591]
* KNG1 (102051534): kininogen-1 isoform X1 [K03898]
* BDKRB1 (102046482): B1 bradykinin receptor [K03915]
* BDKRB2 (102046654): B2 bradykinin receptor [K03916]
* CHRM2 (102054742): muscarinic acetylcholine receptor M2 isoform X1 [K04130]
* CHRM3 (102048072): muscarinic acetylcholine receptor M3 [K04131]
* CHRM4 (102045917): muscarinic acetylcholine receptor M4 [K04132]
* CHRM5 (102045801): muscarinic acetylcholine receptor M5 [K04133]
* C5 (102059706): complement C5 [K03994]
* C6 (102054544): complement component C6 isoform X1 [K03995]
* C7 (102050772): complement component C7 [K03996]
* C8A (102049537): complement component C8 alpha chain [K03997]
* C8B (102049711): complement component C8 beta chain [K03998]
* C8G (102049941): complement component C8 gamma chain [K03999]
* C9 (102054024): complement component C9 isoform X1 [K04000]
* GNA12 (102059010): guanine nucleotide-binding protein subunit alpha-12 [K04346]
* GNA13 (102052233): guanine nucleotide-binding protein subunit alpha-13 [K04639]
* GNG12 (102049350): guanine nucleotide-binding protein G(I)/G(S)/G(O) subunit gamma-12 [K04347]
* FGD3 (102049259): FYVE, RhoGEF and PH domain-containing protein 3 [K05722]
* PTK2 (102059158): focal adhesion kinase 1 isoform X9 [K05725; EC 2.7.10.2]
* BCAR1 (102047594): breast cancer anti-estrogen resistance protein 1 [K05726]
* CRK (102048492): adapter molecule crk [K04438]
* CRKL (102051164): crk-like protein [K04438]
* DOCK1 (102045918): dedicator of cytokinesis protein 1 [K13708]
* SRC (102052372): proto-oncogene tyrosine-protein kinase Src isoform X2 [K05704; EC 2.7.10.2]
* SOS1 (102052422): son of sevenless homolog 1 isoform X1 [K03099]
* SOS2 (102056424): son of sevenless homolog 2 [K03099]
* HRAS (102055506): GTPase HRas [K02833]
* KRAS (102052019): GTPase KRas isoform X1 [K07827]
* NRAS (102054942): GTPase NRas [K07828]
* RRAS2 (102050700): ras-related protein R-Ras2 isoform X1 [K07830]
* MRAS (102047148): ras-related protein M-Ras [K07831]
* ARHGEF6 (102059226): rho guanine nucleotide exchange factor 6 isoform X1 [K05729]
* PIK3CD (102049812): phosphatidylinositol 4,5-bisphosphate 3-kinase catalytic subunit delta isoform isoform X1 [K00922; EC 2.7.1.153]
* PIK3CB (102057414): phosphatidylinositol 4,5-bisphosphate 3-kinase catalytic subunit beta isoform [K00922; EC 2.7.1.153]
* PIK3CA (102049197): phosphatidylinositol 4,5-bisphosphate 3-kinase catalytic subunit alpha isoform [K00922; EC 2.7.1.153]
* PIK3R1 (102056135): phosphatidylinositol 3-kinase regulatory subunit alpha isoform X1 [K02649]
* PIK3R3 (102059517): phosphatidylinositol 3-kinase regulatory subunit gamma isoform X2 [K02649]
* PIK3R2 (102057083): phosphatidylinositol 3-kinase regulatory subunit beta [K02649]
* VAV3 (102051466): guanine nucleotide exchange factor VAV3 isoform X1 [K05730]
* VAV2 (102055444): guanine nucleotide exchange factor VAV2 [K05730]
* TIAM1 (102057263): T-lymphoma invasion and metastasis-inducing protein 1 isoform X2 [K05731]
* BRAF (102056938): serine/threonine-protein kinase B-raf isoform X1 [K04365; EC 2.7.11.1]
* RAF1 (102051503): RAF proto-oncogene serine/threonine-protein kinase isoform X1 [K04366; EC 2.7.11.1]
* MOS (102048384): proto-oncogene serine/threonine-protein kinase mos [K04367; EC 2.7.11.1]
* MAP2K1 (102053397): dual specificity mitogen-activated protein kinase kinase 1 isoform X1 [K04368; EC 2.7.12.2]
* MAP2K2 (102049695): dual specificity mitogen-activated protein kinase kinase 2 [K04369; EC 2.7.12.2]
* MAPK1 (102048221): LOW QUALITY PROTEIN: mitogen-activated protein kinase 1 [K04371; EC 2.7.11.24]
* AKT2 (102060018): RAC-beta serine/threonine-protein kinase [K04456; EC 2.7.11.1]
* AKT1 (102055811): RAC-alpha serine/threonine-protein kinase [K04456; EC 2.7.11.1]
* AKT3 (102050094): RAC-gamma serine/threonine-protein kinase isoform X1 [K04456; EC 2.7.11.1]
* RGCC (102052495): regulator of cell cycle RGCC [K26108]
* ARHGEF12 (102057692): rho guanine nucleotide exchange factor 12 isoform X1 [K07532]
* ARHGAP35 (102055583): rho GTPase-activating protein 35 [K05732]
* RHOA (102049160): transforming protein RhoA [K04513]
* RAC1 (102049998): ras-related C3 botulinum toxin substrate 1 isoform X2 [K04392]
* RAC2 (102059263): ras-related C3 botulinum toxin substrate 2 isoform X1 [K07860]
* RAC3 (102054322): ras-related C3 botulinum toxin substrate 3 [K07861]
* CDC42 (102055425): cell division control protein 42 homolog isoform X1 [K04393]
* PAK1 (102053816): serine/threonine-protein kinase PAK 1 [K04409; EC 2.7.11.1]
* PAK2 (102046818): serine/threonine-protein kinase PAK 2 [K04410; EC 2.7.11.1]
* PAK3 (102049349): serine/threonine-protein kinase PAK 3 isoform X1 [K05733; EC 2.7.11.1]
* PAK4 (102047228): serine/threonine-protein kinase PAK 4-like [K05734; EC 2.7.11.1]
* PAK5 (102054246): serine/threonine-protein kinase PAK 5 [K05736; EC 2.7.11.1]
* PAK6 (102047737): serine/threonine-protein kinase PAK 6 [K05735; EC 2.7.11.1]
* ARHGEF7 (102059867): rho guanine nucleotide exchange factor 7 isoform X2 [K13710]
* GIT1 (102057133): LOW QUALITY PROTEIN: ARF GTPase-activating protein GIT1 [K05737]
* ROCK1 (102052286): rho-associated protein kinase 1 [K04514; EC 2.7.11.39]
* ROCK2 (102053908): rho-associated protein kinase 2 isoform X1 [K17388; EC 2.7.11.39]
* 102051053: myosin light chain kinase, smooth muscle-like isoform X2 [K00907; EC 2.7.11.18]
* MYLK (102050025): myosin light chain kinase, smooth muscle isoform X1 [K00907; EC 2.7.11.18]
* MYLK2 (102051042): myosin light chain kinase 2, skeletal/cardiac muscle [K00907; EC 2.7.11.18]
* MYLK3 (102058744): myosin light chain kinase 3 isoform X1 [K00907; EC 2.7.11.18]
* PPP1CB (102058478): serine/threonine-protein phosphatase PP1-beta catalytic subunit [K06269; EC 3.1.3.16]
* PPP1CC (102054093): serine/threonine-protein phosphatase PP1-gamma catalytic subunit [K06269; EC 3.1.3.16]
* PPP1CA (102053170): serine/threonine-protein phosphatase PP1-alpha catalytic subunit [K06269; EC 3.1.3.16]
* PPP1R12A (102052384): protein phosphatase 1 regulatory subunit 12A isoform X3 [K06270]
* PPP1R12B (102059378): protein phosphatase 1 regulatory subunit 12B isoform X3 [K12329]
* MYL2 (102046529): LOW QUALITY PROTEIN: myosin regulatory light chain 2, ventricular/cardiac muscle isoform [K10351]
* MYL9 (102048471): myosin regulatory light polypeptide 9 [K12755]
* MYL10 (102058260): myosin regulatory light chain 10 isoform X2 [K12756]
* 102051137: myosin regulatory light chain 2, smooth muscle minor isoform [K12757]
* 102050744: myosin regulatory light chain 2, smooth muscle minor isoform [K12757]
* MYH10 (102058172): myosin-10 isoform X1 [K10352]
* MYH9 (102056402): myosin-9 [K10352]
* MYH11 (102051154): myosin-11 isoform X1 [K10352]
* DIAPH2 (102053399): protein diaphanous homolog 2 isoform X1 [K05741]
* SLC9A1 (102059778): sodium/hydrogen exchanger 1 [K05742]
* PIP5K1C (102049277): phosphatidylinositol 4-phosphate 5-kinase type-1 gamma isoform X1 [K00889; EC 2.7.1.68]
* PIP5K1A (102047752): LOW QUALITY PROTEIN: phosphatidylinositol 4-phosphate 5-kinase type-1 alpha [K00889; EC 2.7.1.68]
* PIP5K1B (102057654): phosphatidylinositol 4-phosphate 5-kinase type-1 beta isoform X1 [K00889; EC 2.7.1.68]
* PIP4K2A (102053145): phosphatidylinositol 5-phosphate 4-kinase type-2 alpha isoform X1 [K00920; EC 2.7.1.149]
* PIP4K2B (102059357): phosphatidylinositol 5-phosphate 4-kinase type-2 beta isoform X1 [K00920; EC 2.7.1.149]
* PIKFYVE (102057143): 1-phosphatidylinositol 3-phosphate 5-kinase isoform X1 [K00921; EC 2.7.1.150]
* LIMK1 (102050858): LIM domain kinase 1 [K05743; EC 2.7.11.1]
* LIMK2 (102054991): LOW QUALITY PROTEIN: LIM domain kinase 2 [K05744; EC 2.7.11.1]
* DIAPH3 (102050306): protein diaphanous homolog 3 [K05745]
* BAIAP2 (102056089): brain-specific angiogenesis inhibitor 1-associated protein 2 isoform X1 [K05627]
* ENAH (102059973): protein enabled homolog isoform X1 [K05746]
* WASL (102048671): neural Wiskott-Aldrich syndrome protein isoform X1 [K23612]
* WASF2 (102052077): wiskott-Aldrich syndrome protein family member 2 [K05748]
* CYFIP2 (102052305): cytoplasmic FMR1-interacting protein 2 isoform X1 [K05749]
* CYFIP1 (102046198): cytoplasmic FMR1-interacting protein 1 isoform X1 [K05749]
* NCKAP1L (102057902): nck-associated protein 1-like isoform X1 [K05750]
* NCKAP1 (102047535): nck-associated protein 1 [K05750]
* ABI2 (102057484): abl interactor 2 [K05751]
* WASF1 (102058978): wiskott-Aldrich syndrome protein family member 1 isoform X1 [K05753]
* ACTR2 (102047800): actin-related protein 2 [K17260]
* ACTR3 (102045837): actin-related protein 3 [K18584]
* ACTR3B (102047015): actin-related protein 3B [K18584]
* ARPC1A (102051301): actin-related protein 2/3 complex subunit 1A [K05757]
* ARPC1B (102051472): actin-related protein 2/3 complex subunit 1B [K05757]
* ARPC2 (102059708): actin-related protein 2/3 complex subunit 2 isoform X1 [K05758]
* ARPC3 (102049742): actin-related protein 2/3 complex subunit 3 [K05756]
* ARPC4 (106631249): actin-related protein 2/3 complex subunit 4 [K05755]
* ARPC5L (102047516): actin-related protein 2/3 complex subunit 5-like protein [K05754]
* ARPC5 (102055835): actin-related protein 2/3 complex subunit 5 [K05754]
* 102056825: actin, cytoplasmic type 5 [K05692]
* ACTB (102050787): actin, cytoplasmic 1 [K05692]
* ACTG1 (102055927): actin, cytoplasmic 2 [K05692]
* PFN2 (102046982): profilin-2 [K05759]
* PFN3 (102048750): LOW QUALITY PROTEIN: profilin-3 [K05759]
* PFN4 (102058676): profilin-4 [K05759]
* PXN (102057028): paxillin [K05760]
* EZR (102047215): ezrin [K08007]
* RDX (102053921): radixin [K05762]
* MSN (102056782): moesin [K05763]
* 102057308: thymosin beta-12-like isoform X2 [K05764]
* CFL2 (102047708): cofilin-2 [K05765]
* SSH1 (102057674): protein phosphatase Slingshot homolog 1 isoform X2 [K05766; EC 3.1.3.16, 3.1.3.48]
* SSH3 (102052653): protein phosphatase Slingshot homolog 3 [K05766; EC 3.1.3.16, 3.1.3.48]
* SSH2 (102056778): protein phosphatase Slingshot homolog 2 [K05766; EC 3.1.3.16, 3.1.3.48]
* VCL (102057999): vinculin isoform X3 [K05700]
* IQGAP1 (102054787): ras GTPase-activating-like protein IQGAP1 isoform X1 [K16848]
* IQGAP3 (102048006): ras GTPase-activating-like protein IQGAP3 [K05767]
* IQGAP2 (102051089): ras GTPase-activating-like protein IQGAP2 isoform X3 [K05767]
* SCIN (102058017): adseverin [K05768]
* GSN (102053246): gelsolin isoform X3 [K05768]
* ACTN1 (102048669): alpha-actinin-1 [K05699]
* 102059725: alpha-actinin-4-like [K05699]
* APC2 (102052505): LOW QUALITY PROTEIN: adenomatous polyposis coli protein 2 [K02085]
* APC (102051031): adenomatous polyposis coli protein isoform X1 [K02085]
* ARHGEF4 (102060035): rho guanine nucleotide exchange factor 4 isoform X5 [K05769]
* SPATA13 (102050481): spermatogenesis-associated protein 13 isoform X1 [K05769]
